Pyruvate oxidation in Thermobifida fusca UPMC 901

Genome GCF_015034585.1 (Actinomycetota); 6 of 10 orthologous groups present.

- AcoB, Pyruvate/2-oxoglutarate/acetoin dehydrogenase complex, dehydrogenase (E1) component, beta subunit (COG0022; EC 1.2.4.1): IM867_RS03575 (WP_011293467.1, 331 aa), IM867_RS05175 (WP_011290628.1, 327 aa)
- AceF, Pyruvate/2-oxoglutarate dehydrogenase complex, dihydrolipoamide acyltransferase (E2) component (COG0508; EC 2.3.1.12): IM867_RS03580 (WP_011293468.1, 431 aa), IM867_RS05180 (WP_016188045.1, 446 aa), IM867_RS07185 (WP_011291013.1, 1214 aa), IM867_RS09330 (WP_193587091.1, 580 aa)
- PorA, Pyruvate:ferredoxin oxidoreductase or related 2-oxoacid:ferredoxin oxidoreductase, alpha subunit (COG0674; EC 1.2.7.1): IM867_RS01590 (WP_011293097.1, 617 aa)
- PorB, Pyruvate:ferredoxin oxidoreductase or related 2-oxoacid:ferredoxin oxidoreductase, beta subunit (COG1013; EC 1.2.7.1): IM867_RS01595 (WP_016189252.1, 352 aa)
- PorG, Pyruvate:ferredoxin oxidoreductase or related 2-oxoacid:ferredoxin oxidoreductase, gamma subunit (COG1014; EC 1.2.7.1): IM867_RS01590 (WP_011293097.1, 617 aa)
- AcoA, TPP-dependent pyruvate or acetoin dehydrogenase subunit alpha (COG1071; EC 1.2.4.1): IM867_RS03570 (WP_011293466.1, 365 aa), IM867_RS05170 (WP_016188044.1, 370 aa)
Not found in this genome: PorD (COG1144), PflD (COG1882), AceE (COG2609), PDC1 (COG3961)
